7,8-dihydroneopterin triphosphate biosynthesis in Vreelandella sedimenti

Class: Cofactor biosynthesis. Proteins placed by automatic annotation (unreviewed entries).

Sub-pathway: 7,8-dihydroneopterin triphosphate from GTP
Step 1 of 1: GTP cyclohydrolase I (EC 3.5.4.16). Genes: folE (HZU72_10745, A0A7Z0N833)
  GTP + H2O = 7,8-dihydroneopterin 3'-triphosphate + formate + H(+) [RHEA:17473]
